Subunit: ATG16L1
Organism: Homo sapiens

Predicted complexes listed under this subunit:
- TNXB, ATG16L1 [hu.MAP]
- ATG16L1, ATRIP [hu.MAP3]
- POU2F1, ATG16L1, ARFGAP2 [hu.MAP2]
- ATG12, ATG16L1, TECPR1, ATG16L2, ATRIP, RAB33B, ATG5 [hu.MAP3]
- RAB19, ATG12, RAB33A, ATG16L1, TECPR1, ATG16L2, RAB33B, ATG5 [hu.MAP3]
- RAB19, ATG12, NR4A1, RAB33A, ATG16L1, TECPR1, ATG16L2, ATRIP, RAB33B, ATG5 [hu.MAP3]